One subsystem of EMBL GEMs Trueperella bernardiae LCDC 89 0504, a genome-scale metabolic model of Trueperella bernardiae LCDC 89 0504: 5 reactions and 3 genes.
The model file names no subsystems; reactions are grouped by the subsystem or pathway that their identifiers have in BiGG, VMH, KEGG or MetaCyc, so a group may be only a fragment of its pathway.

- N2-Acetyl-L-ornithine + H2O → Acetate + L Ornithine in the cytosol. Acetylornithine deacetylase (EC 3.5.1.14, 3.5.1.16), encoded by QPC17_RS04640.
- H2O + N6 Acetyl LL 2 6 diaminopimelate ⇌ LL-2,6-Diaminoheptanedioate + Acetate in the cytosol. N6 acetyl LL 2 6 diaminoheptanedioate amidohydrolase, encoded by WP_082661255.1.
- Carbamoyl phosphate + L Ornithine ⇌ L-Citrulline + H+ + Phosphate in the cytosol. Ornithine carbamoyltransferase (EC 2.1.3.3), no gene assigned.
- Acetyl-CoA + H2O + 2,3,4,5-Tetrahydrodipicolinate → CoA + N Acetyl L 2 amino 6 oxopimelate in the cytosol. Tetrahydrodipicolinate acetyltransferase (EC 2.3.1.-, 2.3.1.89), encoded by QPC17_RS01580.
- L-Glutamate + N Acetyl L 2 amino 6 oxopimelate → 2-Oxoglutarate + N6 Acetyl LL 2 6 diaminopimelate in the cytosol. Acetyl L L diaminopimelate aminotransferase, no gene assigned.

Genes: QPC17_RS04640, WP_082661255.1, QPC17_RS01580

Subsystem: Amino acids and related molecules